Organism: Chenopodium quinoa
Source: MapMan bin assignment (PLAZA 5.0)

Component SR-alpha (2):
LOC110681954, AUR62017854

Component SR-beta (2):
- LOC110716567 (signal recognition particle receptor subunit beta-like)
- LOC110716828 (signal recognition particle receptor subunit beta-like)

MapMan bin: Protein translocation > endoplasmic reticulum > co-translational insertion system > SRP (signal recognition particle) receptor complex
Identifier: 23.3.1.2
Parent bin: Protein translocation > endoplasmic reticulum > co-translational insertion system
Child terms with annotated genes: Protein translocation > endoplasmic reticulum > co-translational insertion system > SRP (signal recognition particle) receptor complex > component SR-alpha (2); Protein translocation > endoplasmic reticulum > co-translational insertion system > SRP (signal recognition particle) receptor complex > component SR-beta (2)
